Organism: Helianthus annuus. Proteins placed by automatic annotation (unreviewed entries).

Sub-pathway: (S)-malate from isocitrate
Step 1 of 2: isocitrate lyase (EC 4.1.3.1). Genes: ACEA (HannXRQ_Chr04g0110581, A0A251UZU7)
  D-threo-isocitrate = glyoxylate + succinate [RHEA:13245]
Step 2 of 2: malate synthase (EC 2.3.3.9). Genes: MASY (HannXRQ_Chr05g0154041, A0A251USI0)
  glyoxylate + acetyl-CoA + H2O = (S)-malate + CoA + H(+) [RHEA:18181]

Pathway: glyoxylate cycle (carbohydrate metabolism) in Helianthus annuus.
